Organism: Ralstonia pseudosolanacearum GMI1000. Proteins placed by automatic annotation (unreviewed entries).

Sub-pathway: XMP from IMP
Step 1 of 1: IMP dehydrogenase (EC 1.1.1.205). Genes: guaB (RSc1429, Q8XZG6)
  IMP + NAD(+) + H2O = XMP + NADH + H(+) [RHEA:11708]

Pathway: XMP biosynthesis via de novo pathway (purine metabolism) in Ralstonia pseudosolanacearum GMI1000.
